Pathway: Motor proteins - Nannochloropsis gaditana
KEGG pathway ngd04814
Organism: Nannochloropsis gaditana (Eukaryotes > Protists > Stramenopiles > Eustigmatophytes)
The steps and any description are KEGG's general ones. This genome's genes are matched to them by orthology.
Class: Cellular Processes > Cell motility

[Genes]
NGA_0349002: dynein light chain roadblock-type 1-like protein [K10419]
NGA_0212900: outer dynein arm heavy chain beta [K10408]
DNAI2 (NGA_0516300): dynein intermediate chain 2, axonemal [K11143]
TUBB (NGA_0721000): tubulin beta [K07375]
NGA_0208200: epsilon tubulin [K10391]
NGA_0358500: kinesin-like protein kif6 [K10397]
NGA_2019100: kinesin family member 2c [K10393]
